D-myo-inositol-5-phosphate metabolism

Organism: Cannabis sativa Purple Kush
Source: Csativa_pkCyc enzyme list, placed on PMN pathways by enzyme name (computationally predicted pathway/genome database)

Identifier: PWY-6367
Pathway class: Cyclitol Biosynthesis; Phospholipid Biosynthesis
Linked pathways: 1-phosphatidyl-1D-myo-inositol 3,5-bisphosphate -> 3-phosphoinositide biosynthesis; D-myo-inositol (1,4,5)-trisphosphate -> D-myo-inositol (1,4,5)-trisphosphate degradation -> D-myo-inositol (1,3,4)-trisphosphate biosynthesis
Evidence in the reference record: experimental
References: PMID 18774718

Summary (from the reference record of this pathway):
General Background myo-Inositol-containing phospholipids play an important role in the control of cellular functions within eukaryotic cells, being part of the intracellular signal transductions pathways from various regulators, including hormones, neurotransmitters, growth factors, and serum [PMID 164246]. When these regulators interact with their receptors in cell membranes, they induce the hydrolysis of certain phosphoinositides to produce second messenger molecules. phosphatidylinositol 5-phosphate was discovered in 1997 in mammalian fibroblasts as a source for phosphatidylinositol 4,5-bisphosphate [PMID 9367159], and is still considered the least-characterized member of the phosphoinositol family. It is believed to play a role as a regulator of membrane trafficking [PMID 18774718]. The best established pathway for the synthesis of phosphatidylinositol 5-phosphate is the dephosphorylation of 1-phosphatidyl-1D-myo-inositol 3,5-bisphosphate, catalyzed by a number of myotubularin-related phosphatases, such as MTMR3 [PMID 11676921] and MTMR14 [PMID 17008356]. Another source for the compound is the removal of the 4-phosphate group from a 1-phosphatidyl-1D-myo-inositol 4,5-bisphosphate by either of two dedicated phsphatases, encoded by TMEM55A and TMEM55B [PMID 16365287]. It has been shown that phosphatidylinositol 5-phosphate is phosphorylated to a 1-phosphatidyl-1D-myo-inositol 4,5-bisphosphate by phosphatidylinositol-5-phosphate 4-kinase, encoded by PIP4K2A [PMID 9367159]. However, the concentration of phosphatidylinositol 5-phosphate in the cell is very low (about 2% of phosphatidylinositol 4-phosphate), and thus it is unlikely that its main role is as a source of a 1-phosphatidyl-1D-myo-inositol 4,5-bisphosphate biosynthesis. However, the exact role of this compound in the cell is still unknown.

Reactions in order:
1. a 1-phosphatidyl-1D-myo-inositol 4,5-bisphosphate + H2O => a 1-phosphatidyl-1D-myo-inositol 5-phosphate + phosphate (EC 3.1.3.78; RXN-9779)
   no enzyme is linked to this step in the database
   follows step 3
2. 1-phosphatidyl-1D-myo-inositol 3,5-bisphosphate + H2O => a 1-phosphatidyl-1D-myo-inositol 5-phosphate + phosphate (EC 3.1.3.95; RXN-10958)
   enzyme: phosphatidylinositol-3,5-bisphosphate 3-phosphatase, encoded by PK13843.1
3. a 1-phosphatidyl-1D-myo-inositol 5-phosphate + ATP => a 1-phosphatidyl-1D-myo-inositol 4,5-bisphosphate + ADP + H+ (EC 2.7.1.149; 2.7.1.149-RXN)
   no enzyme is linked to this step in the database
   follows step 1
4. a 1-phosphatidyl-1D-myo-inositol 4,5-bisphosphate + H2O => a 1,2-diacyl-sn-glycerol + D-myo-inositol (1,4,5)-trisphosphate + H+ (EC 3.1.4.11; 3.1.4.11-RXN)
   enzyme: 1-phosphatidylinositol-4,5-bisphosphate phosphodiesterase, encoded by PK02530.1, PK23057.1, PK23686.1, PK07223.1, PK29355.1, PK18877.1

Genes (7): PK13843.1, PK02530.1, PK23057.1, PK23686.1, PK07223.1, PK29355.1, PK18877.1
